1032071.3 (emmamglass/PATHGENN): Alanine, aspartate and glutamate metabolism
Organism: Arcobacter thermotolerans D2610
16 reactions and 23 genes.
The model file names no subsystems; reactions are grouped by the subsystem or pathway that their identifiers have in BiGG, VMH, KEGG or MetaCyc, so a group may be only a fragment of its pathway.
Gene identifiers with a prefix, such as acre:ACRYA_0845, appear to be sequence matches in KEGG and can belong to other species.

1. 2-Oxosuccinamate amidohydrolase, EC 3.5.1.-, 3.5.1.3
   2-Oxosuccinamate + H2O <=> Oxaloacetate + NH3  (cytosol)
   Genes: acre:ACRYA_0845

2. 2-oxoglutarate-glutamate aminotransferase, EC 2.6.1.1
   2-Oxoglutarate + L-Aspartate <=> L-Glutamate + Oxaloacetate  (cytosol)
   Genes: acre:ACRYA_0915

3. GOGAT, EC 1.4.1.13
   NADP + 2 L-Glutamate <=> NADPH + 2-Oxoglutarate + L-Glutamine + H+  (cytosol)
   Genes: bbay:A4V04_07485

4. 2-Oxoglutaramate amidohydrolase, EC 3.5.1.-, 3.5.1.111, 3.5.1.3
   2-Oxoglutaramate + H2O <=> NH3 + 2-Oxoglutarate  (cytosol)
   Genes: acre:ACRYA_0845

5. Glutamate Dehydrogenase 2, EC 1.4.1.3, 1.4.1.4
   H2O + NADP + L-Glutamate <=> NADPH + NH3 + 2-Oxoglutarate + H+  (cytosol)
   Genes: bbay:A4V04_07485 or acre:ACRYA_1681

6. AS, EC 6.3.5.4
   H2O + ATP + L-Aspartate + L-Glutamine => L-Asparagine + PPi + AMP + L-Glutamate + 2 H+  (cytosol)
   Genes: sulg:FJR48_03825 or pmes:FX988_03856 or cbo:CBO2706 or asui:ASUIS_1996 or acre:ACRYA_1986

7. Glutamate-Ammonia Ligase, EC 6.3.1.2
   ATP + NH3 + L-Glutamate => ADP + Phosphate + L-Glutamine + H+  (cytosol)
   Genes: acre:ACRYA_1367

8. GLUN, EC 3.5.1.2, 3.5.1.38, 6.3.5.4
   H2O + L-Glutamine => NH3 + L-Glutamate  (cytosol)
   Genes: hht:F506_08165 or acre:ACRYA_1912 or haxi:HAALTHF_04080n or acre:ACRYA_0742

9. Glucosamine--Fructose-6-Phosphate Aminotransferase (Isomerizing), EC 2.6.1.16
   L-Glutamine + D-fructose-6-phosphate <=> L-Glutamate + D-Glucosamine phosphate  (cytosol)
   Genes: bav:BAV0087 or ahs:AHALO_0829 or acre:ACRYA_1525

10. (S)-1-pyrroline-5-carboxylate:NAD+ oxidoreductase, EC 1.5.1.12
   2 H2O + NADP + 1-Pyrroline-5-carboxylate <=> NADPH + L-Glutamate + H+  (cytosol)

11. ASNN, EC 3.5.1.1, 3.5.1.38
   H2O + L-Asparagine => NH3 + L-Aspartate  (cytosol)
   Genes: hht:F506_08165 or ask:EI285_02570

12. ARGSS, EC 6.3.4.5
   L-Aspartate + Citrulline + ATP => L-Argininosuccinate + PPi + AMP + 2 H+  (cytosol)
   Genes: afc:AFAEC_1095

13. 2-(Nomega-L-arginino)succinate arginine-lyase (fumarate-forming), EC 4.3.2.1
   L-Argininosuccinate <=> L-Arginine + Fumarate  (cytosol)
   Genes: acre:ACRYA_0608

14. L-Aspartate ammonia-lyase, EC 3.5.1.38, 4.3.1.1
   L-Aspartate <=> NH3 + Fumarate  (cytosol)
   Genes: acre:ACRYA_1605

15. L-ASPARTATE-OXIDASE-RXN, EC 1.4.3.16, 1.4.3.2
   H2O + O2 + L-Aspartate => NH3 + H2O2 + Oxaloacetate  (cytosol)
   Genes: acre:ACRYA_0912

16. Alanine--Glyoxylate Aminotransferase, EC 2.6.1.44
   L-Alanine + Glyoxalate <=> Pyruvate + Glycine  (cytosol)
   Genes: fil:BN1229_v1_2115